A KEGG organism pathway
Organism: Methanochimaera problematica (Prokaryotes > Archaea > Methanobacteriota > Methanochimaera)
Projected from a reference pathway through KEGG orthologs, so not all of it need apply to this organism.
Only part of this genome's gene assignments is listed here.

Reactions
- D-Ribose 5-phosphate + D-Glyceraldehyde 3-phosphate + L-Glutamine => Pyridoxal phosphate. D-Ribose 5-phosphate + D-Glyceraldehyde 3-phosphate + L-Glutamine <=> Pyridoxal phosphate + L-Glutamate + 3 H2O + Orthophosphate (R10089, EC 4.3.3.6). Catalysed by pyridoxal 5'-phosphate synthase pdxS subunit: pdxS (F1737_08190); pyridoxal 5'-phosphate synthase pdxT subunit: pdxT (F1737_08185).
- O-Phospho-4-hydroxy-L-threonine => 4-Hydroxy-L-threonine. O-Phospho-4-hydroxy-L-threonine + H2O <=> 4-Hydroxy-L-threonine + Orthophosphate (R05086, EC 4.2.3.1). Catalysed by threonine synthase: F1737_11465.
- Pyridoxal => Pyridoxal phosphate. ATP + Pyridoxal <=> ADP + Pyridoxal phosphate (R00174, EC 2.7.1.35). Catalysed by pyridoxine kinase: F1737_07745.
- Pyridoxine => Pyridoxine phosphate. ATP + Pyridoxine <=> ADP + Pyridoxine phosphate (R01909, EC 2.7.1.35). Catalysed by pyridoxine kinase: F1737_07745.
- Pyridoxamine => Pyridoxamine phosphate. ATP + Pyridoxamine <=> ADP + Pyridoxamine phosphate (R02493, EC 2.7.1.35). Catalysed by pyridoxine kinase: F1737_07745.

This pathway is Vitamin B6 metabolism - Methanochimaera problematica.
KEGG pathway mefw00750
Class: Metabolism > Metabolism of cofactors and vitamins

Modules complete in this genome
- Pyridoxal phosphate biosynthesis, R5P + glyceraldehyde-3P + glutamine => pyridoxal-P (M00916)
